Lipoprotein biosynthesis (signal peptide cleavage) in Larkinella rosea

Class: Protein modification. Proteins placed by automatic annotation (unreviewed entries).

Other members. Genes: lspA (EHT25_28780, A0A3P1BD32)
